Pathway: Protein processing in endoplasmic reticulum - Thiocapsa bogorovii
KEGG pathway tbog04141
Organism: Thiocapsa bogorovii (Prokaryotes > Bacteria > other Gammaproteobacteria > Thiocapsa)
Genes are placed on KEGG's reference pathway by orthology. The organism may not use every step.
Class: Genetic Information Processing > Folding, sorting and degradation

## Genes
htpG (LT988_18940): molecular chaperone HtpG [K04079]
LT988_10020: Hsp20/alpha crystallin family protein [K13993]
LT988_10315: Hsp20/alpha crystallin family protein [K13993]
LT988_10320: Hsp20/alpha crystallin family protein [K13993]
LT988_10325: Hsp20/alpha crystallin family protein [K13993]
